Organism: Proteiniclasticum QWL-01, genome GCF_029590275.1 (Clostridia); 9 of 16 orthologous groups of one pathway present.

- GltA, Citrate synthase (COG0372; EC 2.3.3.16): P6M73_RS02830 (WP_277854640.1, 469 aa)
  oxaloacetate + acetyl-CoA + H2O = citrate + CoA + H(+)
- AcnA, Aconitase A (COG1048; EC 4.2.1.3): P6M73_RS02835 (WP_277854641.1, 754 aa)
  citrate = D-threo-isocitrate
- Icd, Isocitrate dehydrogenase (COG0538; EC 1.1.1.42): P6M73_RS02840 (WP_277854642.1, 403 aa)
  D-threo-isocitrate + NADP(+) = 2-oxoglutarate + CO2 + NADPH
- LeuB, Isocitrate dehydrogenase (COG0473; EC 1.1.1.42): P6M73_RS00965 (WP_277854314.1, 358 aa)
  D-threo-isocitrate + NADP(+) = 2-oxoglutarate + CO2 + NADPH
- SdhA, Succinate dehydrogenase, flavoprotein subunit (COG1053; EC 1.3.5.1): P6M73_RS04065 (WP_277854851.1, 668 aa), P6M73_RS07655 (WP_277855518.1, 511 aa), P6M73_RS13225 (WP_277853504.1, 797 aa), P6M73_RS15335 (WP_277853888.1, 601 aa)
  a quinone + succinate = fumarate + a quinol
- TtdA, Fumarate hydratase class I, N-terminal domain (COG1951; EC 4.2.1.2): P6M73_RS02465 (WP_277855718.1, 280 aa)
  (S)-malate = fumarate + H2O
- FumA, Fumarate hydratase class I, C-terminal domain (COG1838; EC 4.2.1.2): P6M73_RS02470 (WP_277854572.1, 200 aa)
  (S)-malate = fumarate + H2O
- Mdh, Malate dehydrogenase (COG0039; EC 1.1.1.37): P6M73_RS11900 (WP_277853268.1, 408 aa)
  (S)-malate + NAD(+) = oxaloacetate + NADH + H(+)
- AllD, Malate dehydrogenase (COG2055; EC 1.1.1.37): P6M73_RS04985 (WP_277855010.1, 375 aa)
  (S)-malate + NAD(+) = oxaloacetate + NADH + H(+)
Not found in this genome: AcnB (COG1049), IcdM (COG2838), SucA (COG0567), SucD (COG0074), SucC (COG0045), SdhB/FrdB (COG0479), FumC (COG0114)

Pathway or system: TCA cycle.
